Polypeptide chain elongation in Sclerotinia sclerotiorum 1980 UF-70

Class: Protein biosynthesis. Proteins placed by automatic annotation (unreviewed entries).

Member. Genes: SS1G_13833 (A7F8A2)
  ATP + H2O = ADP + phosphate + H(+) [RHEA:13065]
